Biotin biosynthesis in Haematospirillum jordaniae H5569

Genome GCF_001611975.1 (Alphaproteobacteria); 6 of 8 orthologous groups present.

- UbiE, Ubiquinone/menaquinone biosynthesis C-methylase UbiE/MenG (COG2226): AY555_RS00625 (WP_066132057.1, 306 aa), AY555_RS01175 (WP_066132333.1, 323 aa), AY555_RS02615 (WP_082811818.1, 290 aa), AY555_RS03600 (WP_066133569.1, 231 aa), AY555_RS04345 (WP_066133926.1, 228 aa), AY555_RS04415 (WP_245176958.1, 273 aa), AY555_RS05325 (WP_245176886.1, 281 aa), AY555_RS08775 (WP_156483347.1, 274 aa), AY555_RS10625 (WP_066137144.1, 567 aa), AY555_RS10635 (WP_066137148.1, 1884 aa), AY555_RS10640 (WP_066137149.1, 3766 aa), AY555_RS10645 (WP_066137151.1, 1715 aa), AY555_RS10955 (WP_066137258.1, 298 aa), AY555_RS10985 (WP_066137270.1, 270 aa)
- BioF, 7-keto-8-aminopelargonate synthetase (COG0156; EC 2.3.1.47): AY555_RS09290 (WP_066135951.1, 406 aa), AY555_RS09620 (WP_066136115.1, 398 aa)
  6-carboxyhexanoyl-[ACP] + L-alanine + H(+) = (8S)-8-amino-7-oxononanoate + holo-[ACP] + CO2
- BioA, Adenosylmethionine-8-amino-7-oxononanoate aminotransferase (COG0161; EC 2.6.1.62): AY555_RS09640 (WP_245176922.1, 463 aa), AY555_RS10385 (WP_066137056.1, 458 aa)
  (8S)-8-amino-7-oxononanoate + S-adenosyl-L-methionine = S-adenosyl-4-methylsulfanyl-2-oxobutanoate + (7R,8S)-7,8-diammoniononanoate
- BioD, Dethiobiotin synthetase (COG0132; EC 6.3.3.3): AY555_RS09635 (WP_066136124.1, 213 aa)
  (7R,8S)-7,8-diammoniononanoate + CO2 + ATP = (4R,5S)-dethiobiotin + ADP + phosphate + 3 H(+)
- BioB, Biotin synthase (COG0502; EC 2.8.1.6): AY555_RS02320 (WP_066136385.1, 335 aa)
  (4R,5S)-dethiobiotin + (sulfur carrier)-SH + 2 reduced [2Fe-2S]-[ferredoxin] + 2 S-adenosyl-L-methionine = (sulfur carrier)-H + biotin + 2 5'-deoxyadenosine + 2 L-methionine + 2 oxidized [2Fe-2S]-[ferredoxin]
- BirA2, Biotin-protein ligase (COG0340; EC 6.3.4.15): AY555_RS08695 (WP_167798711.1, 255 aa)
  biotin + L-lysyl-[protein] + ATP = N(6)-biotinyl-L-lysyl-[protein] + AMP + diphosphate + H(+)
Not found in this genome: CypX (COG2124), BioW (COG1424)
